Organism: Corynebacterium occultum. Proteins placed by automatic annotation (unreviewed entries).

Member: aconitate hydratase (EC 4.2.1.3); 2-methylisocitrate dehydratase (EC 4.2.1.99). Genes: acn (COCCU_07555, A0A6B8W1P9)
  citrate = D-threo-isocitrate [RHEA:10336]
  (2S,3R)-3-hydroxybutane-1,2,3-tricarboxylate = 2-methyl-cis-aconitate + H2O [RHEA:17941]
Member: methylisocitrate lyase (EC 4.1.3.30). Genes: bcpA1 (COCCU_03010, A0A6B8W6L9)
  (2S,3R)-3-hydroxybutane-1,2,3-tricarboxylate = pyruvate + succinate [RHEA:16809]
Member: 2-methylisocitrate dehydratase (EC 4.2.1.99). Genes: leuC (COCCU_06285, A0A6B8W8G1)
  (2S,3R)-3-hydroxybutane-1,2,3-tricarboxylate = 2-methyl-cis-aconitate + H2O [RHEA:17941]

Pathway: propanoate degradation (organic acid metabolism) in Corynebacterium occultum.
